Molybdopterin biosynthesis in Streptomyces scabiei 87.22

Class: Cofactor biosynthesis. Proteins placed by automatic annotation (unreviewed entries).

Member: molybdopterin molybdotransferase (EC 2.10.1.1). Genes: moeA (SCAB_53141, C9YWG3), SCAB_45271 (C9Z8W5)
  adenylyl-molybdopterin + molybdate = Mo-molybdopterin + AMP + H(+) [RHEA:35047]
Member: GTP 3',8-cyclase (EC 4.1.99.22). Genes: moaA (SCAB_71251, C9YZU7)
  GTP + AH2 + S-adenosyl-L-methionine = (8S)-3',8-cyclo-7,8-dihydroguanosine 5'-triphosphate + 5'-deoxyadenosine + L-methionine + A + H(+) [RHEA:49576]
Member: cyclic pyranopterin monophosphate synthase (EC 4.6.1.17). Genes: moaC (SCAB_53151, C9YWG4)
  (8S)-3',8-cyclo-7,8-dihydroguanosine 5'-triphosphate = cyclic pyranopterin phosphate + diphosphate [RHEA:49580]
Other members. Genes: moaB (SCAB_53161, C9YWG5)
